Chorismate biosynthesis in Yoonia rosea

Class: Metabolic intermediate biosynthesis. Proteins placed by automatic annotation (unreviewed entries).

Sub-pathway: chorismate from D-erythrose 4-phosphate and phosphoenolpyruvate
Step 2 of 7: 3-dehydroquinate synthase (EC 4.2.3.4). Genes: aroB (SAMN05421665_0888, A0A1R3WR97)
  7-phospho-2-dehydro-3-deoxy-D-arabino-heptonate = 3-dehydroquinate + phosphate [RHEA:21968]
Step 3 of 7: 3-dehydroquinate dehydratase (EC 4.2.1.10). Genes: aroQ (SAMN05421665_0780, A0A1R3WKP1)
  3-dehydroquinate = 3-dehydroshikimate + H2O [RHEA:21096]
Step 4 of 7: shikimate dehydrogenase (NADP(+)) (EC 1.1.1.25). Genes: aroE (SAMN05421665_2617, A0A1R3XAI0)
  shikimate + NADP(+) = 3-dehydroshikimate + NADPH + H(+) [RHEA:17737]
Step 5 of 7: shikimate kinase (EC 2.7.1.71). Genes: aroK (SAMN05421665_0889, A0A1R3WMK1)
  shikimate + ATP = 3-phosphoshikimate + ADP + H(+) [RHEA:13121]
Step 6 of 7: 3-phosphoshikimate 1-carboxyvinyltransferase (EC 2.5.1.19). Genes: aroA (SAMN05421665_1730, A0A1R3X1P2)
  3-phosphoshikimate + phosphoenolpyruvate = 5-O-(1-carboxyvinyl)-3-phosphoshikimate + phosphate [RHEA:21256]
Step 7 of 7: chorismate synthase (EC 4.2.3.5). Genes: aroC (SAMN05421665_2567, A0A1R3XBH1)
  5-O-(1-carboxyvinyl)-3-phosphoshikimate = chorismate + phosphate [RHEA:21020]
